Protein biosynthesis > ribosome biogenesis > large ribosomal subunit (LSU) > LSU proteome > component uL18
Chenopodium quinoa, MapMan bin assignment (MapMan store resource 546)

Identifier: 17.1.2.1.18
Parent bin: Protein biosynthesis > ribosome biogenesis > large ribosomal subunit (LSU) > LSU proteome

Genes assigned to this bin (4):
aur62021346-ra, aur62008052-ra, aur62033260-ra, aur62028627-ra
